Lipoprotein biosynthesis (N-acyl transfer) in Mucilaginibacter pallidiroseus

Class: Protein modification. Proteins placed by automatic annotation (unreviewed entries).

Member: apolipoprotein N-acyltransferase (EC 2.3.1.269). Genes: lnt (FPZ43_05725, A0A563UGC4)
  N-terminal S-1,2-diacyl-sn-glyceryl-L-cysteinyl-[lipoprotein] + a glycerophospholipid = N-acyl-S-1,2-diacyl-sn-glyceryl-L-cysteinyl-[lipoprotein] + a 2-acyl-sn-glycero-3-phospholipid + H(+) [RHEA:48228]
